Transport, extracellular in Amycolatopsis sacchari DSM 44468
Subsystem of EMBL GEMs Amycolatopsis sacchari DSM 44468, a genome-scale metabolic model of Amycolatopsis sacchari DSM 44468. It holds 46 reactions and 32 genes.
The model file names no subsystems; reactions are grouped by the subsystem or pathway that their identifiers have in BiGG, VMH, KEGG or MetaCyc, so a group may be only a fragment of its pathway.

1. 4 aminobutyrate reversible transport in via proton symport
   4-Aminobutanoate [extracellular space] + H+ [extracellular space] <-> 4-Aminobutanoate [cytosol] + H+ [cytosol]
   Genes: WP_091507256.1

2. Acetaldehyde reversible transport
   Acetaldehyde [extracellular space] <-> Acetaldehyde [cytosol]
   Genes: none (spontaneous)

3. N-acetylneuraminate proton symport
   N-Acetylneuraminate [extracellular space] + H+ [extracellular space] -> N-Acetylneuraminate [cytosol] + H+ [cytosol]
   Genes: WP_091505241.1

4. Adenine transport in via proton symport
   Adenine [extracellular space] + H+ [extracellular space] -> Adenine [cytosol] + H+ [cytosol]
   Genes: WP_091509390.1

5. 2 oxoglutarate reversible transport via symport
   2-Oxoglutarate [extracellular space] + H+ [extracellular space] <-> 2-Oxoglutarate [cytosol] + H+ [cytosol]
   Genes: WP_091507273.1 or WP_091512585.1

6. L alanine reversible transport via proton symport
   L-Alanine [extracellular space] + H+ [extracellular space] <-> L-Alanine [cytosol] + H+ [cytosol]
   Genes: WP_091513893.1

7. L arganine reversible transport via proton symport
   L-Arginine [extracellular space] + H+ [extracellular space] -> L-Arginine [cytosol] + H+ [cytosol]
   Genes: WP_091513748.1 or (WP_091505625.1 and WP_091513748.1)

8. ARGtiDF
   L-Arginine [extracellular space] <-> L-Arginine [cytosol]
   Genes: WP_091505071.1

9. Benzoate transport (diffusion)
   Benzoate [extracellular space] <-> Benzoate [cytosol]
   Genes: none (spontaneous)

10. CAATPS
   ATP [cytosol] + 2 Calcium [cytosol] + H2O [cytosol] -> ADP [cytosol] + Phosphate [cytosol] + 2 Calcium [extracellular space] + H+ [extracellular space]
   Genes: WP_091504864.1

11. Lysine/Cadaverine antiporter
   1,5-Diaminopentane [cytosol] + H+ [extracellular space] + L-Lysine [extracellular space] -> H+ [cytosol] + L-Lysine [cytosol] + 1,5-Diaminopentane [extracellular space]

12. LYStiDF
   L-Lysine [extracellular space] <-> L-Lysine [cytosol]
   Genes: WP_091505071.1

13. CO2 transporter via diffusion
   CO2 [extracellular space] <-> CO2 [cytosol]
   Genes: none (spontaneous)

14. Deoxyadenosine transport in via proton symport
   Deoxyadenosine [extracellular space] + H+ [extracellular space] -> Deoxyadenosine [cytosol] + H+ [cytosol]
   Genes: WP_091503830.1

15. D lactate transport via proton symport
   H+ [extracellular space] + D-Lactate [extracellular space] <-> H+ [cytosol] + D-Lactate [cytosol]
   Genes: WP_091504426.1

16. Deoxyribose transport via ABC system
   ATP [cytosol] + H2O [cytosol] + Deoxyribose [extracellular space] -> ADP [cytosol] + H+ [cytosol] + Phosphate [cytosol] + Deoxyribose [cytosol]

17. Ethanolamine transport via diffusion  extracellular
   Ethanolamine [extracellular space] <-> Ethanolamine [cytosol]

18. L-fucose transport via proton symport
   L-Fucose [extracellular space] + H+ [extracellular space] <-> L-Fucose [cytosol] + H+ [cytosol]

19. D-glucose transport in via proton symport
   D-Glucose [extracellular space] + H+ [extracellular space] -> D-Glucose [cytosol] + H+ [cytosol]
   Genes: WP_091503895.1

20. Glyceraldehyde facilitated diffusion
   D-Glyceraldehyde [extracellular space] <-> D-Glyceraldehyde [cytosol]
   Genes: WP_091503809.1

21. Glycolate transport via proton symport, reversible
   Glycolate [extracellular space] + H+ [extracellular space] <-> Glycolate [cytosol] + H+ [cytosol]
   Genes: WP_091504426.1

22. Glycerol transport via channel
   Glycerol [cytosol] <-> Glycerol [extracellular space]
   Genes: WP_091503809.1 or WP_091515121.1

23. Glycine reversible transport via proton symport
   Glycine [extracellular space] + H+ [extracellular space] <-> Glycine [cytosol] + H+ [cytosol]
   Genes: WP_091513893.1

24. Guanosine transport in via proton symport
   Guanosine [extracellular space] + H+ [extracellular space] -> Guanosine [cytosol] + H+ [cytosol]
   Genes: WP_091503830.1

25. Guanine reversible transport via proton symport
   Guanine [extracellular space] + H+ [extracellular space] -> Guanine [cytosol] + H+ [cytosol]
   Genes: WP_091509390.1 or WP_091514647.1

26. H2O transport via diffusion
   H2O [extracellular space] <-> H2O [cytosol]
   Genes: none (spontaneous)

27. H2St
   Hydrogen sulfide [extracellular space] <-> Hydrogen sulfide [cytosol]
   Genes: none (spontaneous)

28. Hypoxanthine reversible transport via proton symport
   H+ [extracellular space] + Hypoxanthine [extracellular space] -> H+ [cytosol] + Hypoxanthine [cytosol]
   Genes: WP_091514647.1

29. Potassium reversible transport  via proton symport
   H+ [extracellular space] + Potassium [extracellular space] -> H+ [cytosol] + Potassium [cytosol]
   Genes: WP_091508529.1 or WP_091512124.1

30. Lactose transport via proton symport
   H+ [extracellular space] + Lactose [extracellular space] <-> H+ [cytosol] + Lactose [cytosol]

31. L lactate reversible transport via proton symport
   H+ [extracellular space] + L-Lactate [extracellular space] <-> H+ [cytosol] + L-Lactate [cytosol]
   Genes: WP_091504426.1 or WP_091516937.1

32. Sodium proton antiporter  HNA is 11
   Sodium [cytosol] + H+ [extracellular space] -> H+ [cytosol] + Sodium [extracellular space]
   Genes: WP_091504009.1 or WP_091507892.1 or WP_091516638.1

33. Ammonia reversible transport
   Ammonium [extracellular space] <-> Ammonium [cytosol]
   Genes: WP_091513588.1 (can also be spontaneous)

34. NO transport (diffusion)
   Nitric oxide [extracellular space] <-> Nitric oxide [cytosol]

35. O2 transport  diffusion
   O2 [extracellular space] <-> O2 [cytosol]
   Genes: none (spontaneous)

36. Phosphate reversible transport via symport
   H+ [extracellular space] + Phosphate [extracellular space] <-> H+ [cytosol] + Phosphate [cytosol]
   Genes: WP_091504281.1

37. Pantothenate reversible transport via proton symport
   H+ [extracellular space] + (R)-Pantothenate [extracellular space] <-> H+ [cytosol] + (R)-Pantothenate [cytosol]
   Genes: WP_091506917.1

38. L proline reversible transport via proton symport
   H+ [extracellular space] + L-Proline [extracellular space] <-> H+ [cytosol] + L-Proline [cytosol]
   Genes: WP_091506460.1 or WP_091508890.1 or WP_091510246.1 or WP_091516789.1

39. Na+/Proline-L symporter
   Sodium [extracellular space] + L-Proline [extracellular space] -> Sodium [cytosol] + L-Proline [cytosol]
   Genes: WP_091510246.1

40. Pyruvate transport in via proton symport
   H+ [extracellular space] + Pyruvate [extracellular space] <-> H+ [cytosol] + Pyruvate [cytosol]
   Genes: WP_091516937.1

41. Spermidine transport out via proton antiport
   Spermidine [cytosol] + H+ [extracellular space] -> H+ [cytosol] + Spermidine [extracellular space]
   Genes: WP_091514910.1

42. Succinate transport via proton symport
   H+ [extracellular space] + Succinate [extracellular space] <-> H+ [cytosol] + Succinate [cytosol]
   Genes: WP_091513298.1 or WP_091515099.1

43. Urea transport via facilitate diffusion
   Urea [extracellular space] <-> Urea [cytosol]
   Genes: WP_091503809.1

44. Xanthosine transport in via proton symport
   H+ [extracellular space] + Xanthosine [extracellular space] <-> H+ [cytosol] + Xanthosine [cytosol]
   Genes: WP_091503830.1

45. Ornithine transport via diffusion
   Ornithine [extracellular space] <-> Ornithine [cytosol]
   Genes: WP_091505071.1

46. Putrescine/ornithine antiporter
   Ornithine [cytosol] + Putrescine [extracellular space] <-> Putrescine [cytosol] + Ornithine [extracellular space]
   Genes: WP_091505071.1